Glycolysis in Aeromicrobium camelliae

Class: Carbohydrate degradation. Proteins placed by automatic annotation (unreviewed entries).

Sub-pathway: D-glyceraldehyde 3-phosphate and glycerone phosphate from D-glucose
Step 2 of 4: glucose-6-phosphate isomerase (EC 5.3.1.9). Genes: pgi (EHW97_06110, A0A3N6WMC2)
  alpha-D-glucose 6-phosphate = beta-D-fructose 6-phosphate [RHEA:11816]
Step 3 of 4: 6-phosphofructokinase (EC 2.7.1.11). Genes: pfkA (EHW97_02975, A0A3N6WPL5)
  beta-D-fructose 6-phosphate + ATP = beta-D-fructose 1,6-bisphosphate + ADP + H(+) [RHEA:16109]
Step 4 of 4: fructose-bisphosphate aldolase (EC 4.1.2.13). Genes: EHW97_14910 (A0A3N6YW46)
  beta-D-fructose 1,6-bisphosphate = D-glyceraldehyde 3-phosphate + dihydroxyacetone phosphate [RHEA:14729]

Sub-pathway: D-glyceraldehyde 3-phosphate from glycerone phosphate
Step 1 of 1: triose-phosphate isomerase (EC 5.3.1.1). Genes: tpiA (EHW97_06150, A0A3N6ZN34)
  D-glyceraldehyde 3-phosphate = dihydroxyacetone phosphate [RHEA:18585]

Sub-pathway: pyruvate from D-glyceraldehyde 3-phosphate
Step 2 of 5: phosphoglycerate kinase (EC 2.7.2.3). Genes: pgk (EHW97_06155, A0A3N6X477)
  (2R)-3-phosphoglycerate + ATP = (2R)-3-phospho-glyceroyl phosphate + ADP [RHEA:14801]
Step 3 of 5: phosphoglycerate mutase (2,3-diphosphoglycerate-dependent) (EC 5.4.2.11); phosphoglycerate mutase (2,3-diphosphoglycerate-independent) (EC 5.4.2.12). Genes: gpmA (EHW97_01770, A0A3N6ZHG4)
  (2R)-2-phosphoglycerate = (2R)-3-phosphoglycerate [RHEA:15901]
Step 4 of 5: phosphopyruvate hydratase (EC 4.2.1.11). Genes: eno (EHW97_01015, A0A3N6WRL8)
  (2R)-2-phosphoglycerate = phosphoenolpyruvate + H2O [RHEA:10164]
Step 5 of 5: pyruvate kinase (EC 2.7.1.40). Genes: pyk (EHW97_06530, A0A3N6YFF3)
  pyruvate + ATP = phosphoenolpyruvate + ADP + H(+) [RHEA:18157]
